A KEGG organism pathway
Organism: Brevibacterium flavum (Prokaryotes > Bacteria > Actinomycetota > Corynebacterium)
The steps and any description are KEGG's general ones. This genome's genes are matched to them by orthology.

Reactions:
  Phosphatidate => CDP-diacylglycerol. CTP + Phosphatidate <=> Diphosphate + CDP-diacylglycerol (R01799, EC 2.7.7.41). Catalysed by phosphatidate cytidylyltransferase: C628_09760.
  sn-Glycero-3-phosphocholine => sn-Glycerol 3-phosphate + Choline. sn-Glycero-3-phosphocholine + H2O <=> Choline + sn-Glycerol 3-phosphate (R01030, EC 3.1.4.46). Catalysed by glycerophosphoryl diester phosphodiesterase: C628_07665, C628_14450.
  sn-Glycerol 3-phosphate <=> Glycerone phosphate. sn-Glycerol 3-phosphate + NAD+ <=> Glycerone phosphate + NADH + H+ (R00842, EC 1.1.1.94). Catalysed by glycerol-3-phosphate dehydrogenase (NAD(P)+): gpsA (C628_07250).
  1-Acyl-sn-glycerol 3-phosphate => Phosphatidate. Phosphatidate + CoA <=> 1-Acyl-sn-glycerol 3-phosphate + Acyl-CoA (R02241, EC 2.3.1.51). Catalysed by 1-acyl-sn-glycerol-3-phosphate acyltransferase: C628_10545.
  sn-Glycerol 3-phosphate <=> Glycerone phosphate. sn-Glycerol 3-phosphate + NADP+ <=> Glycerone phosphate + NADPH + H+ (R00844, EC 1.1.1.94). Catalysed by glycerol-3-phosphate dehydrogenase (NAD(P)+): gpsA.
  sn-Glycerol 3-phosphate <=> Glycerone phosphate. sn-Glycerol 3-phosphate + FAD <=> Glycerone phosphate + FADH2 (R00848, EC 1.1.5.3). Catalysed by glycerol-3-phosphate dehydrogenase: C628_08955.
  sn-Glycero-3-phosphoethanolamine => Ethanolamine + sn-Glycerol 3-phosphate. sn-Glycero-3-phosphoethanolamine + H2O <=> Ethanolamine + sn-Glycerol 3-phosphate (R01470, EC 3.1.4.46). Catalysed by glycerophosphoryl diester phosphodiesterase: C628_07665, C628_14450.
  CDP-diacylglycerol => Phosphatidylglycerophosphate. CDP-diacylglycerol + sn-Glycerol 3-phosphate <=> CMP + Phosphatidylglycerophosphate (R01801, EC 2.7.8.5). Catalysed by CDP-diacylglycerol---glycerol-3-phosphate 3-phosphatidyltransferase: C628_09460.
  Phosphatidylglycerol => Cardiolipin. 2 Phosphatidylglycerol <=> Cardiolipin + Glycerol (R07390, EC 2.7.8.-). Catalysed by cardiolipin synthase A/B: C628_13590.

The pathway described above: Glycerophospholipid metabolism - Brevibacterium flavum
KEGG pathway bfv00564
Class: Metabolism > Lipid metabolism
